cholesterol biosynthesis (plants, early side-chain reductase)

Organism: Brassica rapa FPsc
Source: Brapa_fpscCyc enzyme list, placed on PMN pathways by enzyme name (computationally predicted pathway/genome database)

Identifier: PWY18C3-1
Pathway class: Sterol Biosynthesis
Linked pathways: cycloartenol -> cycloartenol biosynthesis; cholesterol -> solasodine and soladulcidine biosynthesis
Expected taxonomic range: Viridiplantae
Expected taxonomic range: Viridiplantae
References: PMID 4207200, 10852933, 25556315, 11393511, 20935049, 11125077, 11519011, 12692338, 12226510, 23717318, 17157337, 16298403, 23788733, 22180624, 17090106, 23473422, 21902244, 26671544, 26276843, 8031136, 21147141, 26876023, 28005066, 25217510

Summary (from the reference record of this pathway):
Until recently the biosynthesis of cholesterol in plants was poorly understood and only a few enzymes involved in this pathway had been characterized [PMID 25217510]. On the other hand, this pathway has been elucidated in much more detail in animals (see for instance superpathway of cholesterol biosynthesis) [PMID 21902244]. Cholesterol has been found in plants at much lower concentrations than in animals, i.e. 1-2% of the total sterols but can accumulate to significant higher levels in Solanaceae. The more prominent sterols in plants, which have been investigated in more detail are the phytosterols (C24-alkylsterols), (see phytosterol biosynthesis (plants)). The observation that cholesterol level and steroidal glycoalkaloid biosynthesis in potato appeared to be connected confirmed previous results and laid the foundation to studies that implicated the involvement of cholesterol in the biosynthesis of steroidal glycoalkaloids [PMID 23473422]. Because of their adverse effects in human diet steroidal glycoalkaloids are considered a health threat [PMID 17090106], a fact which in view of the advantageous pharmaceutical properties of steroidal glycoalkaloids resulted in considerable efforts to elucidate the underlying pathways of cholesterol, α-tomatine in tomato (see solasodine and soladulcidine biosynthesis, α-tomatine biosynthesis) [PMID 22180624, 23788733] and α-chaconine and α-solanine in potato (see α-solanine/α-chaconine biosynthesis) [PMID 16298403, 17157337]. Furthermore, cholesterol is an important component of membranes and protective surface layers and gives rise to phytoecdysteroids [PMID 11393511, 25556315]. The finding that cholesterol is usually present in plants in only diminutive amounts but rises to significant higher levels in members of the Solaneceae family suggests that the biosynthesis of cholesterol in those species might be distinct from that of other plants. For instance, in Nicotiana benthamiana the level of cholesterol reaches up to 12% of the total sterols in this plant [PMID 26671544]. The cholesterol biosynthetic pathway is the gateway to various steroids and vitamins, e.g. vitamin D3 (see vitamin D3 biosynthesis) [PMID 23717318]. Metabolic intermediates such as cycloartenol and desmosterol are branching points that either give way to plant C-24 alkylsterols (see phytosterol biosynthesis (plants)) or cholesterol. That depends on the activity of basically two enzymes competing for those substrates, i.e. the sterol C-24 methyltransferase 1 which steers the flux of carbon towards C-24 alkylsterols and in doing so lowers cholesterol biosynthesis [PMID 10852933, 12226510, 12692338] and the sterol side chain reductase (SSR2) which has been shown to form respective precursor and cholesterol by reducing the side chain of cycloartenol and desmosterol [PMID 25217510]. Using the human 24-dehydrocholesterol reductase (DHCR24) [PMID 11519011] as probe and performing an blast against the potato unigene database [PMID 11125077] and the tomato database [PMID 20935049] resulted in the identification of cDNA's (SSR2s) which encoded sterol side chain reductases in potato and tomato able to carry out the reduction of cycloartenol to form cycloartanol and desmosterol to yield cholesterol, respectively [PMID 25217510]. The SSR2 cDNA of tomato was then used in a similar fashion to identify the entire set of cholesterogenesis genes in Solanum lycopersicum and Nicotiana benthamiana, and translating this information into the reaction sequence required for the biosynthesis of cholesterol in plants [PMID 28005066, 26876023]. It was found that the catalyzing proteins of this pathway often are promiscuous and are active in related pathways such as phytosterol biosynthesis (plants) as well. This is in accordance with the evolutionary 'patchwork' hypothesis, proposing that ancestral enzymes with low substrate specificity develop narrower specificities through duplication and diversification over time, which eventually result in the genesis of new pathways with enzymes of new catalytic properties [PMID 4207200, 26276843]. This is exemplified by the C4-demethylation complex formed by sterol methyl oxidases (SMO's), 3β-hydroxysteroid dehydrogenase/C4-decarboxylase (3βHSD), and 3-oxosteroid reductase (SDR) [PMID 8031136, 21902244, 21147141]. In the cholesterol biosynthesis (plants) the tomato and Nicotiana benthamiana SMO3 and 4 encoded proteins have been found to be specific for this pathway, whereas the SMO1 and 2 encoded proteins are catalyzing reactions in the phytosterol biosynthesis (plants). Since both groups of SMO's are in a multi-enzyme complex with the promiscuous 3βHSD and SDR encoded proteins, the specificity of the SMO's determines in what pathway, cholesterol biosynthesis (plants) or phytosterol biosynthesis (plants), those enzyme complexes operate [PMID 28005066, 26876023].

Steps:
1. cycloartenol + NADPH + H+ => 24(25)-dihydrocycloartenol + NADP+ (EC 1.3.1.72; RXN-4282)
   no enzyme is linked to this step in the database
2. 24(25)-dihydrocycloartenol + 6 ferrocytochrome b5 + 3 dioxygen + 5 H+ => (3β,9β)-4α-demethyl-4α-carboxy-9,19-cyclolanost-3-ol + 6 ferricytochrome b5 + 4 H2O (EC 1.14.18.9; RXN-20433)
   no enzyme is linked to this step in the database
3. (3β,9β)-4α-demethyl-4α-carboxy-9,19-cyclolanost-3-ol + NAD+ => 31-norcycloartanone + NADH + CO2 (EC 1.1.1.418; RXN-20434)
   no enzyme is linked to this step in the database
4. 31-norcycloartanone + NADPH + H+ => 31-norcycloartanol + NADP+ (EC 1.1.1.270; RXN-20435)
   no enzyme is linked to this step in the database
5. 31-norcycloartanol => 4α,14α-dimethyl-cholesta-8-enol (EC 5.5.1.9; RXN-20436)
   no enzyme is linked to this step in the database
6. 4α,14α-dimethyl-cholesta-8-enol + 3 dioxygen + 3 reduced [NADPH-hemoprotein reductase] => 4α-methyl-cholesta-8,14-dienol + formate + 4 H2O + 3 oxidized [NADPH-hemoprotein reductase] + H+ (EC 1.14.14.154; RXN-20438)
   no enzyme is linked to this step in the database
7. 4α-methyl-cholesta-8,14-dienol + NADPH + H+ => 4α-methyl-cholesta-8-enol + NADP+ (EC 1.3.1.70; RXN-20439)
   no enzyme is linked to this step in the database
8. 4α-methyl-cholesta-8-enol <=> 4α-methyl-5α-cholest-7-en-3β-ol (EC 5.3.3.5; RXN-4286)
   no enzyme is linked to this step in the database
9. 4α-methyl-5α-cholest-7-en-3β-ol + 6 ferrocytochrome b5 + 3 dioxygen + 5 H+ => 4α-carboxy-5α-cholest-7-en-3β-ol + 6 ferricytochrome b5 + 4 H2O (EC 1.14.18.M9; RXN-20440)
   no enzyme is linked to this step in the database
10. 4α-carboxy-5α-cholest-7-en-3β-ol + NAD+ => lathosterone + NADH + CO2 (EC 1.1.1.418; RXN-20441)
   no enzyme is linked to this step in the database
11. lathosterone + NADPH + H+ => lathosterol + NADP+ (EC 1.1.1.270; RXN-20442)
   no enzyme is linked to this step in the database
12. lathosterol + 2 ferrocytochrome b5 + dioxygen + 2 H+ => 7-dehydrocholesterol + 2 ferricytochrome b5 + 2 H2O (EC 1.14.19.20; 1.14.21.6-RXN)
   no enzyme is linked to this step in the database
13. 7-dehydrocholesterol + NADPH + H+ => cholesterol + NADP+ (EC 1.3.1.21; RXN66-323)
   enzyme: 7-dehydrocholesterol reductase, encoded by Brara.H00243, Brara.E01675

Genes (2): Brara.H00243, Brara.E01675
